Organism: Piptocephalis cylindrospora. Proteins placed by automatic annotation (unreviewed entries).

Sub-pathway: N-acetyl-alpha-D-glucosamine 1-phosphate from alpha-D-glucosamine 6-phosphate (route I)
Step 1 of 2: glucosamine-phosphate N-acetyltransferase (EC 2.3.1.4). Genes: BJ684DRAFT_21542 (A0A4P9Y0A3), BJ684DRAFT_11169 (A0A4V1IXY3)
  D-glucosamine 6-phosphate + acetyl-CoA = N-acetyl-D-glucosamine 6-phosphate + CoA + H(+) [RHEA:10292]
Step 2 of 2: phosphoacetylglucosamine mutase (EC 5.4.2.3). Genes: BJ684DRAFT_21760 (A0A4P9Y1H6)
  N-acetyl-alpha-D-glucosamine 1-phosphate = N-acetyl-D-glucosamine 6-phosphate [RHEA:23804]

Not placed at a step:
Other members. Genes: BJ684DRAFT_21733 (A0A4P9XZ02)

Pathway: UDP-N-acetyl-alpha-D-glucosamine biosynthesis (nucleotide-sugar biosynthesis) in Piptocephalis cylindrospora.
